Chlorocyclohexane and chlorobenzene degradation - Serratia proteamaculans
KEGG pathway spe00361
Organism: Serratia proteamaculans (Prokaryotes > Bacteria > Enterobacteria > Serratia)
Derived from the reference map by orthology, which does not show that the pathway is active here.
Class: Metabolism > Xenobiotics biodegradation and metabolism

## Reactions
  2,5-Dichloro-carboxymethylenebut-2-en-4-olide => 2,5-Dichloro-4-oxohex-2-enedioate. 2,5-Dichloro-carboxymethylenebut-2-en-4-olide + H2O <=> 2,5-Dichloro-4-oxohex-2-enedioate (R06835, EC 3.1.1.45). Catalysed by carboxymethylenebutenolidase: Spro_0243.
  cis-2-Chloro-4-carboxymethylenebut-2-en-1,4-olide => 2-Chloromaleylacetate. cis-2-Chloro-4-carboxymethylenebut-2-en-1,4-olide + H2O <=> 2-Chloromaleylacetate (R05511, EC 3.1.1.45). Catalysed by carboxymethylenebutenolidase: Spro_0243.
  trans-4-Carboxymethylenebut-2-en-4-olide => 2-Maleylacetate. trans-4-Carboxymethylenebut-2-en-4-olide + H2O <=> 2-Maleylacetate (R06838, EC 3.1.1.45). Catalysed by carboxymethylenebutenolidase: Spro_0243.
  cis-4-Carboxymethylenebut-2-en-4-olide => 2-Maleylacetate. cis-4-Carboxymethylenebut-2-en-4-olide + H2O <=> 2-Maleylacetate (R03893, EC 3.1.1.45). Catalysed by carboxymethylenebutenolidase: Spro_0243.
  Protoanemonin => cis-Acetylacrylate. Protoanemonin + H2O <=> cis-Acetylacrylate (R05510, EC 3.1.1.45). Catalysed by carboxymethylenebutenolidase: Spro_0243.
  2,3,5-Trichlorodienelactone => 2,3,5-Trichloromaleylacetate. 2,3,5-Trichlorodienelactone + H2O <=> 2,3,5-Trichloromaleylacetate (R09136, EC 3.1.1.45). Catalysed by carboxymethylenebutenolidase: Spro_0243.

## Compounds on the reference map, across all species
CO2; Succinate; Catechol; Phenol; Glycolate; Hydroquinone; 2-Hydroxymuconate semialdehyde; Benzene; 4-Chlorophenol; 2-Maleylacetate; 4-Chlorocatechol; Pentachlorophenol; 2,4-Dichlorophenol; Benzene-1,2,4-triol; 3,5-Dichlorocatechol; Tetrachlorohydroquinone; 2-Chloro-cis,cis-muconate; 3-Chloro-cis,cis-muconate; 2,4-Dichlorophenoxyacetate; 2,4-Dichloro-cis,cis-muconate; cis-1,2-Dihydrobenzene-1,2-diol; cis-4-Carboxymethylenebut-2-en-4-olide; 2-Chloro-2,5-dihydro-5-oxofuran-2-acetate; cis-2-Chloro-4-carboxymethylenebut-2-en-1,4-olide; trans-2-Chloro-4-carboxymethylenebut-2-en-1,4-olide; 3-Chlorocatechol; 6-Chlorobenzene-1,2,4-triol; 2-Chloromaleylacetate; 1,2,4-Trichlorobenzene; gamma-Pentachlorocyclohexene; 1,3,4,6-Tetrachloro-1,4-cyclohexadiene; 2,4,5-Trichloro-2,5-cyclohexadiene-1-ol; 2,5-Dichloro-2,5-cyclohexadiene-1,4-diol; 2,5-Dichlorohydroquinone; Chlorohydroquinone; 2,5-Dichlorophenol; cis,cis-4-Hydroxymuconic semialdehyde; Chloroacetic acid; beta-1,2,3,4,5,6-Hexachlorocyclohexane; delta-3,4,5,6-Tetrachlorocyclohexene; Chlorobenzene; Lindane; 4-Chlorophenoxyacetate; 5-Chloro-2-hydroxymuconic semialdehyde; Protoanemonin; cis-Acetylacrylate; 1,4-Dichlorobenzene; 3,6-Dichloro-cis-1,2-dihydroxycyclohexa-3,5-diene; 3,6-Dichlorocatechol; 2,5-Dichloro-cis,cis-muconate; 2,6-Dichlorophenol; 2,6-Dichlorohydroquinone; 2,4,6-Trichlorophenol; 2,3,6-Trichlorohydroquinone; 2,4,5-Trichlorophenoxyacetic acid; 2,4,5-Trichlorophenol; 5-Chloro-1,2,4-trihydroxybenzene; 2-Hydroxy-1,4-benzoquinone; 5,6-Dichloro-1,3-cyclohexadiene; 3,4,6-Trichlorocatechol; 3,4,6-Trichloro-cis-1,2-dihydroxycyclohexa-3,5-diene; 2,3,5-Trichloro-cis,cis-muconate; 2,5-Dichloro-carboxymethylenebut-2-en-4-olide; 2,5-Dichloro-4-oxohex-2-enedioate; 2-Chloro-3-oxoadipate; 3-Chloro-cis-1,2-dihydroxycyclohexa-3,5-diene; trans-4-Carboxymethylenebut-2-en-4-olide; 2,4-Dichloroaniline; 4-Chloroaniline; beta-2,3,4,5,6-Pentachlorocyclohexanol; beta-2,3,5,6-Tetrachloro-1,4-cyclohexanediol; 3-Chloro-2-hydroxymuconic semialdehyde; 1,2,3,4-Tetrachlorobenzene; cis-Chlorobenzene dihydrodiol; Tetrachlorocatechol; Tetrachloro-cis,cis-muconate; 2,3,5-Trichlorodienelactone; 2,3,5-Trichloromaleylacetate; 2,4-Dichloro-3-oxoadipate; Chloranil; 2,6-Dichloro-p-benzoquinone; 2,5-Dichloro-p-benzoquinone; 5-Chloro-2-hydroxy-p-benzoquinone

## Related pathways
  Citrate cycle (TCA cycle); Benzoate degradation; Glyoxylate and dicarboxylate metabolism
